Molybdopterin biosynthesis in Dyadobacter soli

Class: Cofactor biosynthesis. Proteins placed by automatic annotation (unreviewed entries).

Member: molybdopterin adenylyltransferase (EC 2.7.7.75). Genes: SAMN04487996_104347 (A0A1G7C0X1)
  molybdopterin + ATP + H(+) = adenylyl-molybdopterin + diphosphate [RHEA:31331]
Member: molybdopterin molybdotransferase (EC 2.10.1.1). Genes: SAMN04487996_104350 (A0A1G7C1A3)
  adenylyl-molybdopterin + molybdate = Mo-molybdopterin + AMP + H(+) [RHEA:35047]
Member: GTP 3',8-cyclase (EC 4.1.99.22). Genes: SAMN04487996_104346 (A0A1G7BY53)
  GTP + AH2 + S-adenosyl-L-methionine = (8S)-3',8-cyclo-7,8-dihydroguanosine 5'-triphosphate + 5'-deoxyadenosine + L-methionine + A + H(+) [RHEA:49576]
